MapMan bin: Cell cycle organisation > cell cycle control > cyclin-dependent regulation > cyclin-dependent protein kinase complex > catalytic component CDKF
Species: Secale cereale
Database: MapMan bin assignment (PLAZA 5.0)
Identifier: 13.1.1.2.6
Parent bin: Cell cycle organisation > cell cycle control > cyclin-dependent regulation > cyclin-dependent protein kinase complex

Genes assigned to this bin (1):
- GWHGASIY039808
